# Degradation of flavonoids - Luteolibacter sp. LG18
KEGG pathway lui00946
Organism: Luteolibacter sp. LG18 (Prokaryotes > Bacteria > Verrucomicrobiota > Luteolibacter)
Derived from the reference map by orthology, which does not show that the pathway is active here.
Class: Metabolism > Biosynthesis of other secondary metabolites

Reactions
  Daidzin => Daidzein. Daidzin + H2O <=> Daidzein + beta-D-Glucose (R13051, EC 3.2.1.21). Catalysed by beta-glucosidase: bglB (llg_20850).
  Genistin => Genistein. Genistin + H2O <=> Genistein + beta-D-Glucose (R13052, EC 3.2.1.21). Catalysed by beta-glucosidase: bglB.
  Isoquercitrin => Quercetin. Isoquercitrin + H2O <=> Quercetin + beta-D-Glucose (R13065, EC 3.2.1.21). Catalysed by beta-glucosidase: bglB.
  Naringenin 7-O-beta-D-glucoside => Naringenin. Naringenin 7-O-beta-D-glucoside + H2O <=> Naringenin + beta-D-Glucose (R13081, EC 3.2.1.21). Catalysed by beta-glucosidase: bglB.
